Acyl-CoA synthetase pathway

Organism: Corymbia citriodora
Source: Plant Reactome R-CCI-1119623

Inferred computationally, by protein orthology, from the curated rice pathway; names of forms and residue numbers follow that pathway's proteins.

Part of: Fatty acid and lipid metabolism

Steps:

(1) a fatty acid+coenzyme A+ATP->a fatty acyl CoA+diphosphate+AMP
a fatty acid + CoA-SH + ATP => FACoA + PPi + AMP
Takes place in: cytosol
Catalysed by: Long-chain-fatty-acid--CoA ligase., long-chain fatty acid-CoA ligase activity (EC 6.2.1.3)
Where:
  a fatty acid = fatty acid
  CoA-SH = coenzyme A(4-)
  FACoA = fatty acyl-CoA(4-)
  Long-chain-fatty-acid--CoA ligase. = any of gene-BT93_K2441, gene-BT93_K1425

Members (2): gene-BT93_K1425, gene-BT93_K2441